EMBL GEMs Desulfococcus multivorans DSM 2059: Nitrogen metabolism
Organism: Desulfococcus multivorans DSM 2059
5 reactions and 4 genes.
The model file names no subsystems; reactions are grouped by the subsystem or pathway that their identifiers have in BiGG, VMH, KEGG or MetaCyc, so a group may be only a fragment of its pathway.

1. Carbamate kinase, EC 2.7.2.2
   ATP + CO2 + Ammonium <-> ADP + Carbamoyl phosphate + 2 H+  (cytosol)
   Genes: WP_020877467.1

2. GLYCL 2, EC 2.1.2.10
   CO2 + 5,10-Methylenetetrahydrofolate + Nicotinamide adenine dinucleotide - reduced + Ammonium -> Glycine + Nicotinamide adenine dinucleotide + 5,6,7,8-Tetrahydrofolate  (cytosol)
   Genes: WP_020877287.1

3. Nitrous oxide reductase (nadh), EC 1.7.99.6
   H+ + Nitrous oxide + Nicotinamide adenine dinucleotide - reduced -> H2O + Nicotinamide adenine dinucleotide + Nitrogen  (cytosol)
   Genes: WP_020875921.1

4. Nitrate reductase (Cytochrome c) periplasmic
   4 H+ [cytosol] + Nitrate [cytosol] + 2 Ferrocytochrome C [cytosol] -> H2O [cytosol] + Nitrite [cytosol] + 2 H+ [periplasm] + 2 Ferricytochrome c [cytosol]

5. Nitric Oxide reductase (cytochrome b) periplasmic
   Menaquinol 8 [cytosol] + 2 Nitric oxide [periplasm] -> Menaquinone 8 [cytosol] + H2O [periplasm] + Nitrous oxide [periplasm]
   Genes: WP_020877276.1

Genes: WP_020877467.1, WP_020877287.1, WP_020875921.1, WP_020877276.1